L-arabinose degradation via L-ribulose in Zunongwangia atlantica 22II14-10F7

Class: Carbohydrate degradation. Proteins placed by automatic annotation (unreviewed entries).

Sub-pathway: D-xylulose 5-phosphate from L-arabinose (bacterial route)
Step 1 of 3: L-arabinose isomerase (EC 5.3.1.4). Genes: araA (IIF7_12995, A0A1Y1T2L9)
  beta-L-arabinopyranose = L-ribulose [RHEA:14821]
